Organism: Zea mays Ki3
Source: MaizeGDB_E2P2_Ki3 E2P2 pathway table (computationally predicted pathway/genome database)

Reaction steps:
1. (2E,6E)-farnesyl diphosphate + 7 3-methylbut-3-en-1-yl diphosphate => all-trans-decaprenyl diphosphate + 7 diphosphate (EC 2.5.1.91)
   no enzyme is linked to this step in the database
2. all-trans-decaprenyl diphosphate + 4-hydroxybenzoate => 3-decaprenyl-4-hydroxybenzoate + diphosphate (EC 2.5.1.39)
   enzyme: 4-hydroxybenzoate polyprenyltransferase, encoded by Zm00029ab197230
3. 3-decaprenyl-4-hydroxybenzoate + dioxygen + NADPH + H+ => 3,4-dihydroxy-5-all-trans-decaprenylbenzoate + H2O + NADP+ (EC 1.14.13)
   no enzyme is linked to this step in the database
4. S-adenosyl-L-methionine + 3,4-dihydroxy-5-all-trans-decaprenylbenzoate => H+ + 3-methoxy-4-hydroxy-5-all-trans-decaprenylbenzoate + S-adenosyl-L-homocysteine (EC 2.1.1.114)
   enzyme: polyprenyldihydroxybenzoate methyltransferase, encoded by Zm00029ab363090, Zm00029ab363100, Zm00029ab363110, Zm00029ab363140, Zm00029ab363280, Zm00029ab363290, Zm00029ab392890
5. H+ + 3-methoxy-4-hydroxy-5-all-trans-decaprenylbenzoate => 6-(all-trans-decaprenyl)-2-methoxy-phenol + CO2 (EC 4.1.1)
   no enzyme is linked to this step in the database
6. 6-(all-trans-decaprenyl)-2-methoxy-phenol + dioxygen + NADPH + H+ => all trans-decaprenyl-2-methoxy-6-1,4-benzoquinol + H2O + NADP+ (EC 1.14.13)
   no enzyme is linked to this step in the database
7. S-adenosyl-L-methionine + all trans-decaprenyl-2-methoxy-6-1,4-benzoquinol => H+ + 6-methoxy-3-methyl-2-all-trans-decaprenyl-1,4-benzoquinol + S-adenosyl-L-homocysteine (EC 2.1.1.201)
   enzyme: 2-methoxy-6-polyprenyl-1,4-benzoquinol methylase, encoded by Zm00029ab209980, Zm00029ab209990, Zm00029ab377790, Zm00029ab415080
8. 6-methoxy-3-methyl-2-all-trans-decaprenyl-1,4-benzoquinol + dioxygen + a reduced two electron carrier => 3-demethylubiquinol-10 + H2O + an oxidized electron carrier (EC 1.14.99.60)
   no enzyme is linked to this step in the database
9. S-adenosyl-L-methionine + 3-demethylubiquinol-10 => H+ + ubiquinol-10 + S-adenosyl-L-homocysteine (EC 2.1.1.64)
   enzyme: 3-demethylubiquinol 3-O-methyltransferase, encoded by Zm00029ab363090, Zm00029ab363100, Zm00029ab363110, Zm00029ab363140, Zm00029ab363280, Zm00029ab363290, Zm00029ab392890

Genes (12): Zm00029ab197230, Zm00029ab363090, Zm00029ab363100, Zm00029ab363110, Zm00029ab363140, Zm00029ab363280, Zm00029ab363290, Zm00029ab392890, Zm00029ab209980, Zm00029ab209990, Zm00029ab377790, Zm00029ab415080

This is the pathway ubiquinol-10 biosynthesis (eukaryotic)

Identifier: PWY-5872
Synonyms: Q10 biosynthesis; ubiquinone-10 biosynthesis (eukaryotic)
Pathway class: Ubiquinol Biosynthesis
Evidence in the reference record: computational

Summary (from the reference record of this pathway):
Summary from MetaCyc: General Background Ubiquinone (also known as coenzyme Q) is an isoprenoid quinone that functions as an electron carrier in membranes. In eukaryotes ubiquinone is found mostly within the inner mitochondrial membrane, where it functions in respiratory electron transport, transferring two electrons from either complex I (NADH dehydrogenase) or complex II (succinate-ubiquinone reductase) to complex III (bc1 complex). The quinone nucleus of ubiquinone is derived directly from 4-hydroxybenzoate, while the isoprenoid subunits of the polyisoprenoid tail are synthesized via the methylerythritol phosphate pathway I, which feeds isoprene units into the Polyprenyl Biosynthesis pathways. The number of isoprenoid subunits in the ubiquinone side chain vary in different species. For example, Saccharomyces cerevisiae has 6 such subunits, Escherichia coli K12 has 8, rat and mouse have 9, and Homo sapiens has 10. The ubiquinones are often named according to the number of carbons in the side chain (e.g. ubi-30) or the number of isoprenoid subunits (e.g. Q-10). Following addition of the polyprenyl tail, the product (4-hydroxy-3-polyprenylbenzoate), is processed in three steps, namely decarboxylation, oxidation, and methylation. The prokaryotic and eukaryotic pathways differ in the order of these steps: in eukaryotes the compound is oxidized and methylated prior to decarboxylation; in prokaryotes the compound is first decarboxylated, followed by oxidation and methylation. The ubiquinone biosynthesis pathway has been elucidated primarily by the use of mutant strains that accumulate pathway intermediates; some of the enzymes in this pathway have not been biochemically characterized. About This Pathway ubiquinone-10 (Q-10) is the main quinone in many eukaryotic organisms, including humans. Lower eukaryotes that were reported to contain Q-10 include the mold Neurospora crassa [PMID 13673033], the fission yeast Schizosaccharomyces pombe [PMID 9133618, 14519123], many species of smut fungi from the genus Ustilago and related species, such as Graphiola phoenicis and Tilletia caries, and fungi belonging to the orders Onygenales and Eurotiales [PMID 10768477]. Higher eukaryotes that are known to synthesize Q-10 include green plants, such as Spinacia oleracea (spinach), Medicago sativa (alfalfa), Solanum tuberosum (potato) and Zea mays (corn) [PMID 13673033], insects, such as the Lepitopteran Sphinx ligustri, the hawk-moth Agrius cingulata and the Cleopteran Coccinella [PMID 13713121], amphibians (such as the bull frog Rana catesbeiana) [PMID 13673033], birds (such as the chicken Gallus gallus) [PMID 13673033], and mammals, including Bos taurus (cow), Ovis aries (sheep), Sus scrofa (pig) and humans [PMID 13673033]. For the biosynthesis of Q-10 in prokaryotes, see ubiquinol-10 biosynthesis (prokaryotic).
